Organism: Latilactobacillus fuchuensis. Proteins placed by automatic annotation (unreviewed entries).

Member: phosphate propanoyltransferase (EC 2.3.1.222). Genes: pduL (LFUMFP_500019, A0A2N9DY41)
  propanoyl-CoA + phosphate = propanoyl phosphate + CoA [RHEA:28046]

Pathway: 1,2-propanediol degradation (polyol metabolism) in Latilactobacillus fuchuensis.
